Organism: Devosia equisanguinis. Proteins placed by automatic annotation (unreviewed entries).

Member: tRNA-guanosine(34) preQ1 transglycosylase (EC 2.4.2.29). Genes: tgt (DEVEQU_03541, A0A447IFW2)
  7-aminomethyl-7-carbaguanine + guanosine(34) in tRNA = 7-aminomethyl-7-carbaguanosine(34) in tRNA + guanine [RHEA:24104]
Member: S-adenosylmethionine:tRNA ribosyltransferase-isomerase (EC 2.4.99.17). Genes: queA (DEVEQU_03229, A0A3S4ENF8)
  7-aminomethyl-7-carbaguanosine(34) in tRNA + S-adenosyl-L-methionine = epoxyqueuosine(34) in tRNA + adenine + L-methionine + 2 H(+) [RHEA:32155]
Member: epoxyqueuosine reductase (EC 1.17.99.6). Genes: queG (DEVEQU_01422, A0A3S4CCX8)
  epoxyqueuosine(34) in tRNA + AH2 = queuosine(34) in tRNA + A + H2O [RHEA:32159]

Pathway: tRNA-queuosine biosynthesis (trna modification) in Devosia equisanguinis.
